beta-Alanine metabolism - Planococcus antarcticus
KEGG pathway pana00410
Organism: Planococcus antarcticus (Prokaryotes > Bacteria > Bacilli > Planococcus)
Projected from a reference pathway through KEGG orthologs, so not all of it need apply to this organism.
Class: Metabolism > Metabolism of other amino acids

[Reactions]
  Propanoyl-CoA <=> Propenoyl-CoA. Electron-transferring flavoprotein + Propanoyl-CoA <=> Reduced electron-transferring flavoprotein + Propenoyl-CoA (R04432, EC 1.3.8.1). Catalysed by butyryl-CoA dehydrogenase: BBH88_06805.
  beta-Alanine => Pantothenate. ATP + (R)-Pantoate + beta-Alanine <=> AMP + Diphosphate + Pantothenate (R02473, EC 6.3.2.1). Catalysed by pantoate--beta-alanine ligase: BBH88_10380.
  L-Aspartate => beta-Alanine. L-Aspartate <=> beta-Alanine + CO2 (R00489, EC 4.1.1.11). Catalysed by aspartate 1-decarboxylase: BBH88_10385.
  3-Ureidopropionate <=> beta-Alanine. 3-Ureidopropionate + H2O <=> beta-Alanine + CO2 + Ammonia (R00905, EC 3.5.1.6). Catalysed by beta-ureidopropionase / N-carbamoyl-L-amino-acid hydrolase: BBH88_08200.
  3-Aminopropanal => beta-Alanine. 3-Aminopropanal + NAD+ + H2O <=> beta-Alanine + NADH + H+ (R00904, EC 1.2.1.3). Catalysed by aldehyde dehydrogenase (NAD+): BBH88_08685, BBH88_16660.
  4-Aminobutyraldehyde => 4-Aminobutanoate. 4-Aminobutyraldehyde + NAD+ + H2O <=> 4-Aminobutanoate + NADH + H+ (R02549, EC 1.2.1.3). Catalysed by aldehyde dehydrogenase (NAD+): BBH88_08685, BBH88_16660.
